Regulon: LOC101496845 targets
Species: Cicer arietinum
Database: PlantRegMap
Product: transcription repressor MYB6-like
Method: promoter scan with the factor's binding motif, no further support

Genes with the motif in their promoter (357):
LOC101499261, LOC105851898, LOC101509000, LOC101500823, LOC101495531, LOC105852651, LOC101503201, LOC101495869, LOC101507459, TRNAD-GUC, LOC101509084, LOC101509720, LOC101510227, LOC101504790, LOC101492653, LOC101515457, LOC101503976, LOC101494619, LOC101507532, LOC101511885, LOC101511467, LOC101488528, LOC101499052, LOC101507893, LOC101509128,
LOC101495536, LOC105851462, LOC101507529, LOC101506014, LOC101507675, LOC101513808, LOC105852256, LOC101492576, LOC105851748, LOC101507272, LOC101503284, LOC101508609, LOC101494789, LOC101491624, LOC105851465, LOC101495415, LOC101492723, LOC101504909, LOC101493855, LOC101496784, LOC105851551, LOC101509410, LOC105852327, LOC101502782, LOC101509166,
LOC101506932, LOC105851959, LOC101489651, LOC101489106, LOC105852023, LOC101489098, LOC101513708, LOC101513407, LOC101493676, LOC101500044, LOC101496884, LOC101514319, LOC101493027, LOC101499024, LOC101503108, LOC101494164, LOC101497715, LOC101512993, LOC101496627, LOC101503868, LOC101502940, LOC101489330, LOC101489515, LOC101505260, LOC101505351,
LOC101508567, LOC101491730, LOC101496331, LOC101501370, LOC101499921, LOC101509853, LOC101497514, LOC101507445, LOC101512585, LOC101490478, LOC101489922, LOC101509453, LOC101499724, LOC101488406, LOC105852933, LOC101500565, LOC101501418, LOC101499407, LOC101507451, LOC101496677, LOC101501834, LOC101505984, LOC101490815, LOC101488226, LOC101508903,
LOC101514003, LOC101508057, LOC101514426, LOC101496988, LOC101505733, LOC101504763, LOC101494268, LOC101510861, LOC105852143, LOC101489476, LOC101513568, LOC105852142, LOC101515366, LOC101508536, LOC101513423, LOC101509138, LOC101489622, LOC101505207, LOC101495512, LOC101497701, LOC101495923, LOC101489428, LOC101500758, LOC101491334, LOC101511005,
LOC105852728, LOC101492528, LOC101493862, LOC101500375, LOC101493558, LOC101501430, LOC105851972, LOC101513040, LOC101512516, LOC101500254, LOC101506857, LOC101514325, LOC101505156, LOC101500008, LOC101492531, LOC101498978, LOC101510739, LOC101506826, LOC101499708, TRNAV-CAC, LOC101510517, LOC101511067, LOC101498036, LOC101512384, LOC101504254,
LOC101503636, LOC101491598, LOC101512359, LOC101511540, LOC101503235, UGT71G3, LOC101510162, LOC101497307, LOC101502577, LOC101491951, LOC101496502, LOC101495872, LOC101499094, LOC101488984, LOC101513065, LOC105851698, LOC101489988, LOC101514644, LOC101494361, LOC101489994, LOC101502002, TRNAL-CAA, LOC101509913, LOC101511987, LOC101499589,
LOC105852311, LOC101513046, LOC101502594, LOC101489772, LOC101511663, LOC101502569, LOC101501804, LOC101496625, LOC101501249, LOC101492001, LOC101494906, LOC101515529, LOC101513987, TRNAL-AAG, LOC101491107, LOC101501135, LOC101490530, LOC101513654, LOC101507135, LOC101490216, LOC101509511, LOC101506623, LOC101492155, LOC105852061, LOC101494243,
LOC101512561, LOC105851325, RS3A, LOC101504043, LOC101505373, LOC101505662, LOC101499398, LOC101497557, LOC105851501, LOC101488394, LOC101501467, LOC105851249, LOC101493536, LOC101507818, LOC101507078, LOC101501151, LOC101493566, LOC101494487, LOC101503493, LOC101489280, LOC101513086, LOC101490370, LOC105851658, LOC105853032, LOC101514796,
LOC101510280, LOC101489649, LOC101489403, LOC101491639, LOC101511700, LOC101505304, LOC101493200, LOC101514891, LOC101492223, LOC101493153, LOC101499317, LOC101496376, LOC101502048, LOC101512965, LOC101501004, LOC101506420, LOC101492275, LOC101491881, LOC101493671, LOC101496713, LOC101507465, LOC101495803, LOC105851684, LOC101515562, LOC101502778,
LOC101509898, LOC101499616, LOC101515700, LOC105851868, LOC101498540, LOC101498892, LOC101507534, LOC101502585, LOC101488280, LOC101493840, LOC101492926, LOC101492778, LOC101498457, LOC101491254, LOC101500105, LOC101499657, LOC101501644, LOC101503207, LOC101500735, LOC101493316, LOC101515654, LOC105851052, LOC101488405, LOC105853007, LOC101497616,
LOC101491160, LOC101488465, LOC101489657, LOC101513258, LOC101507512, LOC101500873, LOC101507499, LOC101507318, LOC101506352, LOC101496005, LTP2, LOC101506479, LOC105851393, LOC101514494, LOC101490690, LOC101495784, LOC101501212, LOC105851929, LOC101490971, LOC105852287, LOC101490883, LOC101504295, LOC101510548, LOC101507199, LOC101510805,
LOC101514483, LOC101509745, LOC101501176, LOC101493040, LOC105851836, LOC101505787, LOC101495395, LOC101490155, LOC101510337, LOC101492353, LOC101511451, LOC101488646, TRNAF-GAA, LOC101492105, LOC105852781, LOC101511816, LOC101494221, LOC101506986, LOC101512575, LOC101509349, LOC101500599, LOC101492750, LOC101507517, LOC101492729, LOC101494596,
LOC101514846, LOC101511749, LOC101509476, LOC101491147, LOC101511736, LOC101507077, LOC101488539, LOC101513855, LOC101497463, LOC101511284, LOC101513474, LOC101513020, LOC105853113, LOC105852343, LOC101501435, LOC101493692, LOC101501116, LOC101508650, LOC101510634, LOC101490944, LOC101504210, LOC101488582, LOC101511685, LOC101499489, LOC101507843,
LOC101510229, LOC105852404, LOC101499650, LOC101508552, LOC101513720, LOC105852056, LOC101498888
